Organism: Candidatus Propionivibrio aalborgensis. Proteins placed by automatic annotation (unreviewed entries).

Other members. Genes: UXS (PROAA_1980010, A0A1A8XNS4)

Pathway: UDP-alpha-D-xylose biosynthesis (nucleotide-sugar biosynthesis) in Candidatus Propionivibrio aalborgensis.
